Organism: Durio zibethinus
Source: MapMan bin assignment (PLAZA 5.0)

Genes assigned to this bin (2):
- Duzib106G1668
- Duzib114G0389

MapMan bin: Chromatin organisation > post-translational histone modification > histone deacetylation > HD1 histone deacetylase family > class-I histone deacetylase activities > HDA9-PWR deacetylation complex > component PWR
Identifier: 12.3.2.1.1.1.2
Parent bin: Chromatin organisation > post-translational histone modification > histone deacetylation > HD1 histone deacetylase family > class-I histone deacetylase activities > HDA9-PWR deacetylation complex
